Folate metabolism in Collinsella aerofaciens ERR2230147
Subsystem of AGORA2 Collinsella aerofaciens ERR2230147, a genome-scale metabolic model of Collinsella aerofaciens ERR2230147, version 2.01. It holds 21 reactions and 11 genes.

1. alkaline phosphatase (Dihydroneopterin), EC 3.1.3.1
   7,8-dihydroneopterin 3-triphosphate(4-) + 3 H2O → Dihydroneopterin + 2 H+ + 3 phosphate  (cytosol)
   Genes: ERR2230147.contigs.RAST.CDS.1251

2. dihydroneopterin aldolase, EC 4.1.2.25
   Dihydroneopterin → 2-Amino-4-hydroxy-6-hydroxymethyl-7,8-dihydropteridine + glycolaldehyde  (cytosol)
   Genes: ERR2230147.contigs.RAST.CDS.1252

3. dihydropteroate synthase, EC 2.5.1.15
   2-Amino-4-hydroxy-6-hydroxymethyl-7,8-dihydropteridine + 4-Aminobenzoate → Dihydropteroate + H2O  (cytosol)
   Genes: ERR2230147.contigs.RAST.CDS.467

4. dihydrofolate synthase, EC 6.3.2.12
   ATP + Dihydropteroate + L-glutamate → ADP + 7,8-Dihydrofolate + H+ + phosphate  (cytosol)
   Genes: ERR2230147.contigs.RAST.CDS.1045 and ERR2230147.contigs.RAST.CDS.1045

5. dihydrofolate reductase, EC 1.5.1.3
   7,8-Dihydrofolate + NADP+ ⇌ Folate + NADPH  (cytosol)
   Genes: ERR2230147.contigs.RAST.CDS.57

6. Dihydrofolate Reductase, EC 1.5.1.3
   7,8-Dihydrofolate + H+ + NADPH ⇌ NADP+ + 5,6,7,8-Tetrahydrofolate  (cytosol)
   Genes: ERR2230147.contigs.RAST.CDS.57

7. TetrahydrofolateL-glutamate gamma-ligase (ADP-forming), EC 6.3.2.17
   ATP + L-glutamate + 5,6,7,8-Tetrahydrofolate → ADP + H+ + phosphate + Tetrahydrofolyl-[Glu](2)  (cytosol)
   Genes: ERR2230147.contigs.RAST.CDS.1045 and ERR2230147.contigs.RAST.CDS.1045

8. Formate-Tetrahydrofolate Ligase, EC 6.3.2.17
   ATP + Formate + 5,6,7,8-Tetrahydrofolate → 10-Formyltetrahydrofolate + ADP + phosphate  (cytosol)
   Genes: ERR2230147.contigs.RAST.CDS.732

9. Folylpolyglutamate Synthetase (10Fthf), EC 6.3.2.17
   10-Formyltetrahydrofolate + ATP + 4 L-glutamate → 10-formyltetrahydrofolate-[Glu](5) + ADP + 3 H2O + H+ + phosphate  (cytosol)
   Genes: ERR2230147.contigs.RAST.CDS.1045 and ERR2230147.contigs.RAST.CDS.1045

10. Methenyltetrahydrofolate Cyclohydrolase, EC 3.5.4.9
   H2O + 5,10-Methenyltetrahydrofolate ⇌ 10-Formyltetrahydrofolate + H+  (cytosol)
   Genes: ERR2230147.contigs.RAST.CDS.732 or (ERR2230147.contigs.RAST.CDS.296 and ERR2230147.contigs.RAST.CDS.296)

11. 2-amino-4-hydroxy-6-hydroxymethyldihydropteridine diphosphokinase, EC 2.7.6.3
   2-Amino-4-hydroxy-6-hydroxymethyl-7,8-dihydropteridine + ATP → 2-Amino-4-hydroxy-6-hydroxymethyl-7,8-dihydropteridine diphosphate + AMP + H+  (cytosol)
   Genes: ERR2230147.contigs.RAST.CDS.1252

12. dihydropteroate synthase, EC 2.5.1.15
   2-Amino-4-hydroxy-6-hydroxymethyl-7,8-dihydropteridine diphosphate + 4-Aminobenzoate → Dihydropteroate + Diphosphate  (cytosol)
   Genes: ERR2230147.contigs.RAST.CDS.467

13. Meso-diaminopimelate D-dehydrogenase, EC 1.4.1.16
   meso-2,6-Diaminoheptanedioate + H2O + NADP+ ⇌ H+ + L-2-Amino-6-oxopimelate + NADPH + Ammonium  (cytosol)

14. Formiminotetrahydrofolate Cyclodeaminase (Ec 4.3.1.4), EC 3.2.1.18
   5-Formiminotetrahydrofolate + 2 H+ ⇌ 5,10-Methenyltetrahydrofolate + Ammonium  (cytosol)
   Genes: ERR2230147.contigs.RAST.CDS.297

15. Methylenetetrahydrofolate Dehydrogenase (NADP), EC 1.5.1.5
   5,10-Methylenetetrahydrofolate + NADP+ ⇌ 5,10-Methenyltetrahydrofolate + NADPH  (cytosol)
   Genes: ERR2230147.contigs.RAST.CDS.296 and ERR2230147.contigs.RAST.CDS.296

16. 5-Formethyltetrahydrofolate Cyclo-Ligase, EC 6.3.3.2
   5-formyltetrahydrofolate(2-) + ATP → ADP + 5,10-Methenyltetrahydrofolate + phosphate  (cytosol)
   Genes: ERR2230147.contigs.RAST.CDS.225

17. methylenetetrahydrofolate reductase NADPH2, EC 1.5.1.20
   5-Methyltetrahydrofolate + NADP+ ⇌ 2 H+ + 5,10-Methylenetetrahydrofolate + NADPH  (cytosol)
   Genes: ERR2230147.contigs.RAST.CDS.1494

18. GTP 7, 8-8, 9-Dihydrolase, EC 3.5.4.16
   GTP + H2O → Formamidopyrimidine nucleoside triphosphate  (cytosol)
   Genes: ERR2230147.contigs.RAST.CDS.1250

19. Formamidopyrimidine Nucleoside Triphosphate 7, 8-8, 9-Dihydrolase, EC 3.5.4.16
   Formamidopyrimidine nucleoside triphosphate + H2O → 2,5-Diaminopyrimidine nucleoside triphosphate + Formate + H+  (cytosol)
   Genes: ERR2230147.contigs.RAST.CDS.1250

20. GTP 7, 8-8, 9-Dihydrolase, EC 3.5.4.16
   2,5-Diaminopyrimidine nucleoside triphosphate → 2,5-Diamino-6-(5-triphosphoryl-3,4-trihydroxy-2-oxopentyl)- amino-4-oxopyrimidine  (cytosol)
   Genes: ERR2230147.contigs.RAST.CDS.1250

21. 2-Amino-4-Hydroxy-6- (Erythro-1, 2, 3-Trihydroxypropyl) Dihydropteridine Triphosphate 7, 8-8, 9-Dihydrolase, EC 3.5.4.16
   7,8-dihydroneopterin 3-triphosphate(4-) + H2O → 2,5-Diamino-6-(5-triphosphoryl-3,4-trihydroxy-2-oxopentyl)- amino-4-oxopyrimidine  (cytosol)
   Genes: ERR2230147.contigs.RAST.CDS.1250

Genes: ERR2230147.contigs.RAST.CDS.1251, ERR2230147.contigs.RAST.CDS.57, ERR2230147.contigs.RAST.CDS.1045, ERR2230147.contigs.RAST.CDS.1252, ERR2230147.contigs.RAST.CDS.467, ERR2230147.contigs.RAST.CDS.297, ERR2230147.contigs.RAST.CDS.225, ERR2230147.contigs.RAST.CDS.732, ERR2230147.contigs.RAST.CDS.1494, ERR2230147.contigs.RAST.CDS.296, ERR2230147.contigs.RAST.CDS.1250